Folate biosynthesis in Empedobacter falsenii 1681-1

Genome GCF_013488205.1 (Bacteroidota); 8 of 9 orthologous groups present.

- FolE, GTP cyclohydrolase I (COG0302; EC 3.5.4.16): FH779_RS15070 (WP_114997904.1, 225 aa)
  GTP + H2O = 7,8-dihydroneopterin 3'-triphosphate + formate + H(+)
- NIF3, GTP cyclohydrolase II (COG0327; EC 3.5.4.16): FH779_RS10260 (WP_180906839.1, 364 aa)
  GTP + H2O = 7,8-dihydroneopterin 3'-triphosphate + formate + H(+)
- PhoA, Alkaline phosphatase (COG1785; EC 3.1.3.1): FH779_RS08330 (WP_180906713.1, 466 aa)
  a phosphate monoester + H2O = an alcohol + phosphate
- FolB, Dihydroneopterin aldolase (COG1539; EC 4.1.2.25): FH779_RS00620 (WP_180905687.1, 118 aa)
  7,8-dihydroneopterin = 6-hydroxymethyl-7,8-dihydropterin + glycolaldehyde
- FolK, 7,8-dihydro-6-hydroxymethylpterin-pyrophosphokinase (COG0801; EC 2.7.6.3): FH779_RS13010 (WP_180905010.1, 136 aa)
  6-hydroxymethyl-7,8-dihydropterin + ATP = (7,8-dihydropterin-6-yl)methyl diphosphate + AMP + H(+)
- FolP, Dihydropteroate synthase (COG0294; EC 2.5.1.15): FH779_RS02585 (WP_180905941.1, 275 aa)
  (7,8-dihydropterin-6-yl)methyl diphosphate + 4-aminobenzoate = 7,8-dihydropteroate + diphosphate
- FolC, Folylpolyglutamate synthase/Dihydrofolate synthase (COG0285; EC 6.3.2.12;EC 6.3.2.17): FH779_RS14955 (WP_180905263.1, 406 aa)
  7,8-dihydropteroate + L-glutamate + ATP = 7,8-dihydrofolate + ADP + phosphate + H(+); (6S)-5,6,7,8-tetrahydrofolyl-(gamma-L-Glu)(n) + L-glutamate + ATP = (6S)-5,6,7,8-tetrahydrofolyl-(gamma-L-Glu)(n+1) + ADP + phosphate + H(+)
- FolA, Dihydrofolate reductase (COG0262; EC 1.5.1.3): FH779_RS14535 (WP_115001867.1, 162 aa)
  (6S)-5,6,7,8-tetrahydrofolate + NADP(+) = 7,8-dihydrofolate + NADPH + H(+)
Not found in this genome: FolE2 (COG1469)
